# Cyanoamino acid metabolism - Shewanella litorisediminis
KEGG pathway slit00460
Organism: Shewanella litorisediminis (Prokaryotes > Bacteria > other Gammaproteobacteria > Shewanella)
Genes are placed on KEGG's reference pathway by orthology. The organism may not use every step.
Class: Metabolism > Metabolism of other amino acids

Reactions
  L-Asparagine => L-Aspartate. L-Asparagine + H2O <=> L-Aspartate + Ammonia (R00485, EC 3.5.1.1). Catalysed by L-asparaginase: ansA (JQC75_08585); L-asparaginase / beta-aspartyl-peptidase: JQC75_08040.
  3-Cyano-L-alanine => gamma-Glutamyl-beta-cyanoalanine. 3-Cyano-L-alanine + L-Glutamate <=> gamma-Glutamyl-beta-cyanoalanine + H2O (R03970, EC 2.3.2.2). Catalysed by gamma-glutamyltranspeptidase / glutathione hydrolase: ggt (JQC75_03110), ggt (JQC75_07740).
  3-Aminopropiononitrile => gamma-Glutamyl-beta-aminopropiononitrile. 3-Aminopropiononitrile + L-Glutamate <=> gamma-Glutamyl-beta-aminopropiononitrile + H2O (R03971, EC 2.3.2.2). Catalysed by gamma-glutamyltranspeptidase / glutathione hydrolase: ggt.
  Dhurrin => (S)-4-Hydroxymandelonitrile. Dhurrin + H2O <=> (S)-4-Hydroxymandelonitrile + beta-D-Glucose (R10035, EC 3.2.1.21). Catalysed by beta-glucosidase: JQC75_06890; beta-glucosidase: JQC75_06880.
  Glycine <=> L-Serine. 5,10-Methylenetetrahydrofolate + Glycine + H2O <=> Tetrahydrofolate + L-Serine (R00945, EC 2.1.2.1). Catalysed by glycine hydroxymethyltransferase: JQC75_04880.
  Prunasin => Mandelonitrile. Prunasin + H2O <=> Mandelonitrile + D-Glucose (R02558, EC 3.2.1.21). Catalysed by beta-glucosidase: JQC75_06890; beta-glucosidase: JQC75_06880.
  Amygdalin => Prunasin. Prunasin + D-Glucose <=> Amygdalin + H2O (R02985, EC 3.2.1.21). Catalysed by beta-glucosidase: JQC75_06890; beta-glucosidase: JQC75_06880.
  Lotaustralin => (2R)-2-Hydroxy-2-methylbutanenitrile. Lotaustralin + H2O <=> (2R)-2-Hydroxy-2-methylbutanenitrile + beta-D-Glucose (R10039, EC 3.2.1.21). Catalysed by beta-glucosidase: JQC75_06890; beta-glucosidase: JQC75_06880.
  Linamarin => Acetone cyanohydrin. Linamarin + H2O <=> Acetone cyanohydrin + beta-D-Glucose (R10040, EC 3.2.1.21). Catalysed by beta-glucosidase: JQC75_06890; beta-glucosidase: JQC75_06880.
